Urea cycle in Paremcibacter congregatus

Class: Nitrogen metabolism. Proteins placed by automatic annotation (unreviewed entries).

Sub-pathway: L-ornithine and urea from L-arginine
Step 1 of 1: arginase (EC 3.5.3.1). Genes: rocF (CRD36_15720, A0A2G4YN97)
  L-arginine + H2O = urea + L-ornithine [RHEA:20569]
